Glycerophospholipid metabolism - Fusarium oxysporum
KEGG pathway fox00564
Organism: Fusarium oxysporum (Eukaryotes > Fungi > Ascomycetes > Sordariomycetes)
Derived from the reference map by orthology, which does not show that the pathway is active here.
Class: Metabolism > Lipid metabolism

## Phosphatidylcholine (PC) biosynthesis, PE => PC (module M00091, complete in this genome)
1) Phosphatidylethanolamine => Phosphatidyl-N-methylethanolamine. S-Adenosyl-L-methionine + Phosphatidylethanolamine <=> S-Adenosyl-L-homocysteine + Phosphatidyl-N-methylethanolamine (R02056, EC 2.1.1.17). Catalysed by phosphatidylethanolamine/phosphatidyl-N-methylethanolamine N-methyltransferase: FOXG_03186; phosphatidylethanolamine N-methyltransferase: FOXG_08629.
2) Phosphatidyl-N-methylethanolamine => Phosphatidyl-N-dimethylethanolamine. S-Adenosyl-L-methionine + Phosphatidyl-N-methylethanolamine <=> S-Adenosyl-L-homocysteine + Phosphatidyl-N-dimethylethanolamine (R03424, EC 2.1.1.71). Catalysed by phosphatidylethanolamine/phosphatidyl-N-methylethanolamine N-methyltransferase: FOXG_03186.
3) Phosphatidyl-N-dimethylethanolamine => Phosphatidylcholine. S-Adenosyl-L-methionine + Phosphatidyl-N-dimethylethanolamine <=> S-Adenosyl-L-homocysteine + Phosphatidylcholine (R01320, EC 2.1.1.71). Catalysed by phosphatidylethanolamine/phosphatidyl-N-methylethanolamine N-methyltransferase: FOXG_03186.

## Phosphatidylethanolamine (PE) biosynthesis, ethanolamine => PE (module M00092, complete in this genome)
1) Ethanolamine => Ethanolamine phosphate. ATP + Ethanolamine <=> ADP + Ethanolamine phosphate (R01468, EC 2.7.1.82). Catalysed by ethanolamine kinase: FOXG_00077, FOXG_15383.
2) Ethanolamine phosphate => CDP-ethanolamine. CTP + Ethanolamine phosphate <=> Diphosphate + CDP-ethanolamine (R02038, EC 2.7.7.14). Catalysed by ethanolamine-phosphate cytidylyltransferase: FOXG_13659.
3) CDP-ethanolamine => Phosphatidylethanolamine. CDP-ethanolamine + 1,2-Diacyl-sn-glycerol <=> CMP + Phosphatidylethanolamine (R02057, EC 2.7.8.1). Catalysed by ethanolaminephosphotransferase: FOXG_03092, FOXG_06093.

## Phosphatidylethanolamine (PE) biosynthesis, PA => PS => PE (module M00093, complete in this genome)
1) Phosphatidate => CDP-diacylglycerol. CTP + Phosphatidate <=> Diphosphate + CDP-diacylglycerol (R01799, EC 2.7.7.41). Catalysed by phosphatidate cytidylyltransferase: FOXG_11391.
2) CDP-diacylglycerol => Phosphatidylserine. CDP-diacylglycerol + L-Serine <=> CMP + Phosphatidylserine (R01800, EC 2.7.8.8). Catalysed by CDP-diacylglycerol---serine O-phosphatidyltransferase: FOXG_02613, FOXG_08123.
3) Phosphatidylserine => Phosphatidylethanolamine. Phosphatidylserine <=> Phosphatidylethanolamine + CO2 (R02055, EC 4.1.1.65). Catalysed by phosphatidylserine decarboxylase: FOXG_04268, FOXG_04329, FOXG_04490, FOXG_07101, FOXG_10104, FOXG_14952, FOXG_16740, FOXG_19053.

## Phosphatidylcholine (PC) biosynthesis, choline => PC (module M00090, partly present)
1) Choline => Choline phosphate. ATP + Choline <=> ADP + Choline phosphate (R01021, EC 2.7.1.32). Catalysed by choline kinase: FOXG_06237.
2) Choline phosphate => CDP-choline. CTP + Choline phosphate <=> Diphosphate + CDP-choline (R01890, EC 2.7.7.15). Catalysed by choline-phosphate cytidylyltransferase: FOXG_05406.
3) CDP-choline => Phosphatidylcholine. Reaction R01321. No gene is listed for this step.

## Further reactions
Acetylcholine => Choline. Acetylcholine + H2O <=> Choline + Acetate (R01026, EC 3.1.1.7). Catalysed by acetylcholinesterase: FOXG_02646, FOXG_08230, FOXG_10043, FOXG_10990, FOXG_13858, FOXG_14499, FOXG_17012, FOXG_21690, FOXG_21996.
Phosphatidylcholine => Phosphatidate. Phosphatidylcholine + H2O <=> Phosphatidate + Choline (R01310, EC 3.1.4.4). Catalysed by phospholipase D1/2: FOXG_04151, FOXG_05506, FOXG_08534.
Phosphatidate => 1,2-Diacyl-sn-glycerol. Phosphatidate + H2O <=> 1,2-Diacyl-sn-glycerol + Orthophosphate (R02239, EC 3.1.3.4). Catalysed by phosphatidate phosphatase LPIN: FOXG_00828; diacylglycerol diphosphate phosphatase / phosphatidate phosphatase: FOXG_04356, FOXG_06443.
1,2-Diacyl-sn-glycerol => Phosphatidate. CTP + 1,2-Diacyl-sn-glycerol <=> CDP + Phosphatidate (R09944, EC 2.7.1.174). Catalysed by diacylglycerol kinase (CTP): FOXG_12833.
Phosphatidylcholine => Choline phosphate + 1,2-Diacyl-sn-glycerol. Phosphatidylcholine + H2O <=> 1,2-Diacyl-sn-glycerol + Choline phosphate (R01312, EC 3.1.4.3). Catalysed by phospholipase C: FOXG_13226.
Phosphatidylcholine => 1-Acyl-sn-glycero-3-phosphocholine. Phosphatidylcholine + H2O <=> 1-Acyl-sn-glycero-3-phosphocholine + Fatty acid (R01315, EC 3.1.1.4). Catalysed by TAG lipase / steryl ester hydrolase / phospholipase A2 / LPA acyltransferase: FOXG_15405; cytosolic phospholipase A2: FOXG_04155, FOXG_10088.
1-Acyl-sn-glycero-3-phosphocholine => Phosphatidylcholine. Acyl-CoA + 1-Acyl-sn-glycero-3-phosphocholine <=> CoA + Phosphatidylcholine (R01318, EC 2.3.1.23). Catalysed by lysophospholipid acyltransferase: FOXG_10501.
1-Acyl-sn-glycero-3-phosphocholine => sn-Glycero-3-phosphocholine. 1-Acyl-sn-glycero-3-phosphocholine + H2O <=> sn-Glycero-3-phosphocholine + Fatty acid (R02746, EC 3.1.1.5). Catalysed by lysophospholipid hydrolase: FOXG_06364.
sn-Glycero-3-phosphocholine => sn-Glycerol 3-phosphate + Choline. sn-Glycero-3-phosphocholine + H2O <=> Choline + sn-Glycerol 3-phosphate (R01030, EC 3.1.4.46). Catalysed by glycerophosphoryl diester phosphodiesterase: FOXG_05582, FOXG_15474; glycerophosphodiester phosphodiesterase: FOXG_11239.
sn-Glycerol 3-phosphate <=> Glycerone phosphate. sn-Glycerol 3-phosphate + NAD+ <=> Glycerone phosphate + NADH + H+ (R00842, EC 1.1.1.8). Catalysed by glycerol-3-phosphate dehydrogenase (NAD+): FOXG_08681.
Acylglycerone phosphate => 1-Acyl-sn-glycerol 3-phosphate. 1-Acyl-sn-glycerol 3-phosphate + NADP+ <=> Acylglycerone phosphate + NADPH + H+ (R02756, EC 1.1.1.101). Catalysed by 1-acylglycerone phosphate reductase: FOXG_03810, FOXG_10177, FOXG_17149.
1-Acyl-sn-glycerol 3-phosphate => Phosphatidate. Phosphatidate + CoA <=> 1-Acyl-sn-glycerol 3-phosphate + Acyl-CoA (R02241, EC 2.3.1.51). Catalysed by lysophosphatidate acyltransferase: FOXG_02302; lysophospholipid acyltransferase: FOXG_10501; TAG lipase / steryl ester hydrolase / phospholipase A2 / LPA acyltransferase: FOXG_15405; 1-acylglycerol-3-phosphate O-acyltransferase: FOXG_04394.
sn-Glycerol 3-phosphate <=> Glycerone phosphate. sn-Glycerol 3-phosphate + FAD <=> Glycerone phosphate + FADH2 (R00848, EC 1.1.5.3). Catalysed by glycerol-3-phosphate dehydrogenase: FOXG_10002, FOXG_13941.
sn-Glycerol 3-phosphate => 1-Acyl-sn-glycerol 3-phosphate. sn-Glycerol 3-phosphate + Acyl-CoA <=> 1-Acyl-sn-glycerol 3-phosphate + CoA (R00851, EC 2.3.1.15). Catalysed by glycerol-3-phosphate O-acyltransferase / dihydroxyacetone phosphate acyltransferase: FOXG_03023.
2-Acyl-sn-glycero-3-phosphocholine => sn-Glycero-3-phosphocholine. 2-Acyl-sn-glycero-3-phosphocholine + H2O <=> sn-Glycero-3-phosphocholine + Fatty acid (R02747, EC 3.1.1.5). Catalysed by lysophospholipid hydrolase: FOXG_06364.
Phosphatidylethanolamine => Phosphatidate. Phosphatidylethanolamine + H2O <=> Ethanolamine + Phosphatidate (R02051, EC 3.1.4.4). Catalysed by phospholipase D1/2: FOXG_04151, FOXG_05506, FOXG_08534.
Phosphatidylethanolamine => Ethanolamine phosphate + 1,2-Diacyl-sn-glycerol. Phosphatidylethanolamine + H2O <=> 1,2-Diacyl-sn-glycerol + Ethanolamine phosphate (R02052, EC 3.1.4.3). Catalysed by phospholipase C: FOXG_13226.
Phosphatidylethanolamine => 1-Acyl-sn-glycero-3-phosphoethanolamine. Phosphatidylethanolamine + H2O <=> 1-Acyl-sn-glycero-3-phosphoethanolamine + Fatty acid (R02053, EC 3.1.1.4). Catalysed by TAG lipase / steryl ester hydrolase / phospholipase A2 / LPA acyltransferase: FOXG_15405; cytosolic phospholipase A2: FOXG_04155, FOXG_10088.
1-Acyl-sn-glycero-3-phosphoethanolamine => sn-Glycero-3-phosphoethanolamine. 1-Acyl-sn-glycero-3-phosphoethanolamine + H2O <=> Fatty acid + sn-Glycero-3-phosphoethanolamine (R03416, EC 3.1.1.5). Catalysed by lysophospholipid hydrolase: FOXG_06364.
sn-Glycero-3-phosphoethanolamine => Ethanolamine + sn-Glycerol 3-phosphate. sn-Glycero-3-phosphoethanolamine + H2O <=> Ethanolamine + sn-Glycerol 3-phosphate (R01470, EC 3.1.4.46). Catalysed by glycerophosphoryl diester phosphodiesterase: FOXG_05582, FOXG_15474; glycerophosphodiester phosphodiesterase: FOXG_11239.
1-Acyl-sn-glycero-3-phosphoethanolamine => Phosphatidylethanolamine. Phosphatidylethanolamine + CoA <=> 1-Acyl-sn-glycero-3-phosphoethanolamine + Acyl-CoA (R04480, EC 2.3.1.23). Catalysed by lysophospholipid acyltransferase: FOXG_10501.
2-Acyl-sn-glycero-3-phosphoethanolamine => sn-Glycero-3-phosphoethanolamine. 2-Acyl-sn-glycero-3-phosphoethanolamine + H2O <=> Fatty acid + sn-Glycero-3-phosphoethanolamine (R03417, EC 3.1.1.5). Catalysed by lysophospholipid hydrolase: FOXG_06364.
CDP-diacylglycerol => Phosphatidylglycerophosphate. CDP-diacylglycerol + sn-Glycerol 3-phosphate <=> CMP + Phosphatidylglycerophosphate (R01801, EC 2.7.8.5). Catalysed by CDP-diacylglycerol---glycerol-3-phosphate 3-phosphatidyltransferase: FOXG_09060.
Phosphatidylglycerophosphate => Phosphatidylglycerol. Phosphatidylglycerophosphate + H2O <=> Phosphatidylglycerol + Orthophosphate (R02029, EC 3.1.3.27). Catalysed by phosphatidylglycerophosphatase: FOXG_07834.
Phosphatidylglycerol => 1,2-Diacyl-sn-glycerol + 1,2-Diacyl-sn-glycerol. Phosphatidylglycerol + H2O <=> 1,2-Diacyl-sn-glycerol + sn-Glycerol 3-phosphate (R02027, EC 3.1.4.3). Catalysed by phospholipase C: FOXG_13226.
CDP-diacylglycerol + Phosphatidylglycerol => Cardiolipin. Phosphatidylglycerol + CDP-diacylglycerol <=> Cardiolipin + CMP (R02030, EC 2.7.8.41). Catalysed by cardiolipin synthase (CMP-forming): FOXG_10508.
Monolysocardiolipin => Cardiolipin. Acyl-CoA + Monolysocardiolipin <=> CoA + Cardiolipin (R09037, EC 2.3.1.-). Catalysed by monolysocardiolipin acyltransferase: FOXG_09512.
CDP-diacylglycerol => 1-Phosphatidyl-D-myo-inositol. CDP-diacylglycerol + myo-Inositol <=> CMP + 1-Phosphatidyl-D-myo-inositol (R01802, EC 2.7.8.11). Catalysed by CDP-diacylglycerol--inositol 3-phosphatidyltransferase: FOXG_07906.
1-Acylglycerophosphoinositol => 1-Phosphatidyl-D-myo-inositol. Acyl-CoA + 1-Acylglycerophosphoinositol <=> CoA + 1-Phosphatidyl-D-myo-inositol (R09034, EC 2.3.1.-). Catalysed by lysophospholipid acyltransferase: FOXG_10501.
1-Acyl-sn-glycero-3-phosphoserine => Phosphatidylserine. Acyl-CoA + 1-Acyl-sn-glycero-3-phosphoserine <=> CoA + Phosphatidylserine (R09035, EC 2.3.1.-). Catalysed by lysophospholipid acyltransferase: FOXG_10501.
1-Acyl-sn-glycero-3-phosphoglycerol => Phosphatidylglycerol. Acyl-CoA + 1-Acyl-sn-glycero-3-phosphoglycerol <=> CoA + Phosphatidylglycerol (R09036, EC 2.3.1.-). Catalysed by lysophospholipid acyltransferase: FOXG_10501.

## Other genes on the map
FOXG_04412: lysophospholipase [K13333; EC 3.1.1.5]
FOXG_06592: lysophospholipase [K13333; EC 3.1.1.5]
FOXG_15715: hypothetical protein [K13333; EC 3.1.1.5]
FOXG_17505: lysophospholipase [K13333; EC 3.1.1.5]
FOXG_17628: phospholipase A2 [K13333; EC 3.1.1.5]
FOXG_19342: lysophospholipase [K13333; EC 3.1.1.5]
FOXG_19708: lysophospholipase [K13333; EC 3.1.1.5]
FOXG_09820: hypothetical protein [K21830; EC 3.1.3.75]

## Modules complete in this genome
Phosphatidylcholine (PC) biosynthesis, PE => PC (M00091)
Phosphatidylethanolamine (PE) biosynthesis, ethanolamine => PE (M00092)
Phosphatidylethanolamine (PE) biosynthesis, PA => PS => PE (M00093)
